One subsystem of AGORA2 Clostridium cellobioparum DSM 1351, a genome-scale metabolic model of Clostridium cellobioparum DSM 1351, version 2.01: 49 reactions and 36 genes.

1. deoxycytidine kinase, EC 2.7.1.74
   ATP + Deoxycytidine <=> ADP + dCMP + proton  (cytosol)

2. Cytidylate Kinase (dCMP), EC 2.7.4.13, 2.7.4.14, 2.7.4.25
   ATP + dCMP <=> ADP + dCDP  (cytosol)
   Genes: g.240320.CDS.2207 or g.240320.CDS.2157

3. Adenylate Kinase, EC 2.7.4.3
   AMP + ATP <=> 2 ADP  (cytosol)
   Genes: g.240320.CDS.934 or g.240320.CDS.5200

4. Adenylate Cyclase, EC 4.6.1.1
   ATP => 3,5-cyclic AMP(1-) + Diphosphate  (cytosol)
   Genes: (g.240320.CDS.4796 or g.240320.CDS.3724) or (g.240320.CDS.4796 or g.240320.CDS.3724)

5. ADPribose Diphosphatase, EC 3.6.1.13
   ADPribose + Water => AMP + 2 proton + alpha-D-Ribose 5-phosphate  (cytosol)
   Genes: g.240320.CDS.2 or g.240320.CDS.2479

6. 3, 5-Bisphosphate Nucleotidase, EC 3.1.3.7, 3.1.3.97
   Water + adenosine 3,5-bismonophosphate(4-) => AMP + hydrogenphosphate  (cytosol)

7. ATPcytidine 5-Phosphotransferase, EC 2.7.1.213, 2.7.1.48
   ATP + Cytidine => ADP + CMP + proton  (cytosol)
   Genes: g.240320.CDS.835 or g.240320.CDS.4614

8. cytidine kinase (GTP), EC 2.7.1.213, 2.7.1.48
   Cytidine + GTP => CMP + GDP + proton  (cytosol)
   Genes: g.240320.CDS.835 or g.240320.CDS.4614

9. ITPcytidine 5-phosphotransferase, EC 2.7.4.14
   Cytidine + ITP(3-) => CMP + proton + IDP(3-)  (cytosol)
   Genes: g.240320.CDS.2157 or g.240320.CDS.2207

10. Cytidylate Kinase (CMP), EC 2.7.4.14, 2.7.4.25
   ATP + CMP <=> ADP + CDP  (cytosol)
   Genes: g.240320.CDS.2157 or g.240320.CDS.2207

11. Nucleoside-Diphosphate Kinase (ATP:CDP), EC 2.7.4.6
   ATP + CDP <=> ADP + CTP  (cytosol)

12. dCTP deaminase, EC 3.5.4.13
   CTP + Water + proton => Ammonium + UTP  (cytosol)
   Genes: g.240320.CDS.1522

13. CTP Synthase (NH3), EC 6.3.4.2
   ATP + Ammonium + UTP => ADP + CTP + 2 proton + hydrogenphosphate  (cytosol)
   Genes: g.240320.CDS.3515 or g.240320.CDS.872

14. ribonucleoside-triphosphate reductase (CTP), EC 1.17.4.2
   CTP + Reduced thioredoxin => dCTP + Water + Oxidized thioredoxin  (cytosol)
   Genes: g.240320.CDS.2168 or g.240320.CDS.1216

15. dCTP deaminase, EC 3.5.4.13
   dCTP + Water + proton => dUTP + Ammonium  (cytosol)
   Genes: g.240320.CDS.1522

16. UTPcytidine 5-phosphotransferase, EC 2.7.1.48
   Cytidine + UTP => CMP + proton + UDP  (cytosol)
   Genes: g.240320.CDS.835 or g.240320.CDS.4614

17. ribonucleoside-triphosphate reductase (UTP), EC 1.17.4.2
   Reduced thioredoxin + UTP => dUTP + Water + Oxidized thioredoxin  (cytosol)
   Genes: g.240320.CDS.2168 or g.240320.CDS.1216

18. Deoxyguanylate Kinase (dGMP:ATP), EC 2.7.4.12, 2.7.4.13, 2.7.4.8
   ATP + dGMP <=> ADP + dGDP  (cytosol)
   Genes: g.240320.CDS.1140 or g.240320.CDS.1140

19. Deoxyuridine Kinase (ATP:Deoxyuridine), EC 2.7.1.145, 2.7.1.21
   ATP + Deoxyuridine => ADP + dUMP + proton  (cytosol)
   Genes: g.240320.CDS.4993

20. Thymidylate Synthase, EC 2.1.1.45
   dUMP + 5,10-Methylenetetrahydrofolate => 7,8-Dihydrofolate + dTMP  (cytosol)
   Genes: g.240320.CDS.136

21. DTMP Kinase, EC 2.7.4.12, 2.7.4.13, 2.7.4.9
   ATP + dTMP => ADP + dTDP  (cytosol)
   Genes: g.240320.CDS.1081 or g.240320.CDS.1025

22. Nucleoside-Diphosphate Kinase (ATP:dTDP), EC 2.7.4.6
   ATP + dTDP <=> ADP + dTTP  (cytosol)

23. ATP:dUMP Phosphotransferase, EC 3.2.1.18
   ATP + dUMP <=> ADP + dUDP  (cytosol)
   Genes: g.240320.CDS.1140

24. Deoxyuridine Phosphorylase, EC 2.4.2.1, 2.4.2.2, 2.4.2.3, 2.4.2.4
   Deoxyuridine + hydrogenphosphate <=> 2-Deoxy-D-ribose 1-phosphate + uracil  (cytosol)
   Genes: g.240320.CDS.3349 or g.240320.CDS.2278

25. Nucleoside-Diphosphate Kinase (ATP:GDP), EC 2.7.4.6
   ATP + GDP <=> ADP + GTP  (cytosol)

26. 5-Nucleotidase (dAMP), EC 3.1.3.5, 3.1.3.89
   dAMP(2-) + Water => 2-deoxyadenosine + hydrogenphosphate  (cytosol)
   Genes: g.240320.CDS.669 or g.240320.CDS.3116 or g.240320.CDS.1985 or g.240320.CDS.529

27. 5-Nucleotidase (AMP), EC 3.1.3.5
   AMP + Water => Adenosine + hydrogenphosphate  (cytosol)
   Genes: g.240320.CDS.669 or g.240320.CDS.1985 or g.240320.CDS.529 or g.240320.CDS.3116

28. Adenosine Kinase, EC 2.7.1.20, 2.7.1.74
   Adenosine + ATP => ADP + AMP + proton  (cytosol)
   Genes: g.240320.CDS.3832

29. Purine-Nucleoside Phosphorylase (Adenosine), EC 2.4.2.1
   Adenosine + hydrogenphosphate <=> Adenine + alpha-D-Ribose 1-phosphate  (cytosol)
   Genes: g.240320.CDS.3349

30. Purine-Nucleoside Phosphorylase (Xanthosine), EC 2.4.2.-, 2.4.2.1
   hydrogenphosphate + xanthosine <=> alpha-D-Ribose 1-phosphate + Xanthine  (cytosol)
   Genes: g.240320.CDS.3349

31. 5-Nucleotidase (dGMP), EC 3.1.3.5, 3.1.3.89
   dGMP + Water => Deoxyguanosine + hydrogenphosphate  (cytosol)
   Genes: g.240320.CDS.1985 or g.240320.CDS.529 or g.240320.CDS.3116 or g.240320.CDS.669

32. ribonucleoside-triphosphate reductase (ATP), EC 1.17.4.2
   ATP + Reduced thioredoxin => dATP + Water + Oxidized thioredoxin  (cytosol)
   Genes: g.240320.CDS.2168 or g.240320.CDS.1216

33. guanylate kinase (GMPdATP), EC 2.7.4.8
   dATP + GMP <=> dADP + GDP  (cytosol)
   Genes: g.240320.CDS.1140

34. ATP:AMP Phosphotransferase Ec:2.7.4.11
   ATP + dAMP(2-) <=> ADP + dADP  (cytosol)
   Genes: g.240320.CDS.934 or g.240320.CDS.5200

35. ribonucleoside-triphosphate reductase (GTP), EC 1.17.4.2
   GTP + Reduced thioredoxin => dGTP + Water + Oxidized thioredoxin  (cytosol)
   Genes: g.240320.CDS.1216 or g.240320.CDS.2168

36. Nucleoside triphosphate tripolyhydrolase, EC 3.1.5.1
   dGTP + Water => Deoxyguanosine + triphosphate(5-)  (cytosol)
   Genes: g.240320.CDS.1107

37. adenylate kinase (Inorganic triphosphate), EC 2.7.4.3
   AMP + triphosphate(5-) <=> ADP + Diphosphate  (cytosol)
   Genes: g.240320.CDS.934

38. Sulfate Adenylyltransferase, EC 2.7.7.4
   ATP + proton + sulfate => 5-adenylyl sulfate(2-) + Diphosphate  (cytosol)
   Genes: g.240320.CDS.1305 or g.240320.CDS.1727

39. Adenylyl-Sulfate Kinase, EC 2.7.1.25
   5-adenylyl sulfate(2-) + ATP => ADP + proton + Phosphoadenosine phosphosulfate  (cytosol)
   Genes: g.240320.CDS.1727

40. Thymidine Kinase (ATP:Thymidine), EC 2.7.1.145, 2.7.1.21
   ATP + Thymidine => ADP + dTMP + proton  (cytosol)
   Genes: g.240320.CDS.4993

41. UMP Kinase, EC 2.7.4.14, 2.7.4.22, 2.7.4.4
   ATP + UMP <=> ADP + UDP  (cytosol)
   Genes: g.240320.CDS.934 or g.240320.CDS.1140

42. Adenylosuccinate Synthase, EC 6.3.4.4
   L-aspartate + GTP + IMP => N6-(1,2-Dicarboxyethyl)-AMP + GDP + 2 proton + hydrogenphosphate  (cytosol)
   Genes: g.240320.CDS.112

43. Guanylate Kinase (GMP:ATP), EC 2.7.4.8
   ATP + GMP <=> ADP + GDP  (cytosol)
   Genes: g.240320.CDS.1140 or g.240320.CDS.1140

44. GMP Reductase, EC 1.7.1.7
   GMP + 2 proton + Nicotinamide adenine dinucleotide phosphate - reduced => IMP + Nicotinamide adenine dinucleotide phosphate + Ammonium  (cytosol)
   Genes: g.240320.CDS.460

45. IMP Dehydrogenase, EC 1.1.1.205
   Water + IMP + Nicotinamide adenine dinucleotide => proton + Nicotinamide adenine dinucleotide - reduced + Xanthosine 5-phosphate  (cytosol)
   Genes: g.240320.CDS.628 or g.240320.CDS.3965

46. GMP Synthase, EC 6.3.5.2
   ATP + L-glutamine + Water + Xanthosine 5-phosphate => AMP + L-glutamate + GMP + 2 proton + Diphosphate  (cytosol)
   Genes: g.240320.CDS.98

47. 5-Nucleotidase (GMP), EC 3.1.3.5
   GMP + Water => Guanosine + hydrogenphosphate  (cytosol)
   Genes: g.240320.CDS.3116 or g.240320.CDS.529 or g.240320.CDS.1985 or g.240320.CDS.669

48. Guanosine Aminohydrolase, EC 3.5.4.15
   Guanosine + Water + proton <=> Ammonium + xanthosine  (cytosol)
   Genes: g.240320.CDS.4659

49. 5-Nucleotidase (XMP), EC 3.1.3.5
   Water + Xanthosine 5-phosphate => hydrogenphosphate + xanthosine  (cytosol)
   Genes: g.240320.CDS.3116 or g.240320.CDS.1985 or g.240320.CDS.529 or g.240320.CDS.669

Subsystem: Nucleotide interconversion